ANO9: predicted functional interactions
Reactome functional interaction network. Organism: Homo sapiens.

- ANO9 has a predicted functional interaction (classifier score) with ANO4 (0.97), ANO7 (0.90).